Protein homeostasis > protein quality control > cytosolic  Hsp70 chaperone system > chaperone (Hsp70)
Spirodela polyrhiza, MapMan bin assignment (MapMan store resource 545)

Identifier: 19.1.5.1
Parent bin: Protein homeostasis > protein quality control > cytosolic  Hsp70 chaperone system

Genes assigned to this bin (7):
- spipo10g0013800
- spipo22g0037100
- spipo23g0020600
- spipo23g0021000
- spipo29g0023400
- spipo2g0067900
- spipo6g0071100
